Amino sugar and nucleotide sugar metabolism - Actinomadura welshii
KEGG pathway aws00520
Organism: Actinomadura welshii (Prokaryotes > Bacteria > Actinomycetota > Actinomadura)
Projected from a reference pathway through KEGG orthologs, so not all of it need apply to this organism.
Class: Metabolism > Glycan biosynthesis and metabolism

[UDP-MurNAc biosynthesis, Fru-6P => UDP-MurNAc (module M00995, complete in this genome)]
1) D-Fructose 6-phosphate => D-Glucosamine 6-phosphate. L-Glutamine + D-Fructose 6-phosphate <=> L-Glutamate + D-Glucosamine 6-phosphate (R00768, EC 2.6.1.16). Catalysed by glutamine---fructose-6-phosphate transaminase (isomerizing): ACN3XK_09710, ACN3XK_10465, glmS (ACN3XK_56640), glmS (ACN3XK_57235).
2) D-Glucosamine 6-phosphate <=> alpha-D-Glucosamine 1-phosphate. alpha-D-Glucosamine 1-phosphate <=> D-Glucosamine 6-phosphate (R02060, EC 5.4.2.10). Catalysed by phosphoglucosamine mutase: glmM (ACN3XK_57310), glmM (ACN3XK_57855).
3) alpha-D-Glucosamine 1-phosphate => N-Acetyl-alpha-D-glucosamine 1-phosphate. Acetyl-CoA + alpha-D-Glucosamine 1-phosphate <=> CoA + N-Acetyl-alpha-D-glucosamine 1-phosphate (R05332, EC 2.3.1.157). Catalysed by bifunctional UDP-N-acetylglucosamine pyrophosphorylase / glucosamine-1-phosphate N-acetyltransferase: glmU (ACN3XK_11540), glmU (ACN3XK_12595), ACN3XK_49515.
4) N-Acetyl-alpha-D-glucosamine 1-phosphate => UDP-N-acetyl-alpha-D-glucosamine. UTP + N-Acetyl-alpha-D-glucosamine 1-phosphate <=> Diphosphate + UDP-N-acetyl-alpha-D-glucosamine (R00416, EC 2.7.7.23). Catalysed by bifunctional UDP-N-acetylglucosamine pyrophosphorylase / glucosamine-1-phosphate N-acetyltransferase: glmU, ACN3XK_49515; UDP-N-acetylglucosamine pyrophosphorylase: ACN3XK_50225.
5) UDP-N-acetyl-alpha-D-glucosamine => UDP-N-acetyl-3-(1-carboxyvinyl)-D-glucosamine. Phosphoenolpyruvate + UDP-N-acetyl-alpha-D-glucosamine <=> UDP-N-acetyl-3-(1-carboxyvinyl)-D-glucosamine + Orthophosphate (R00660, EC 2.5.1.7). Catalysed by UDP-N-acetylglucosamine 1-carboxyvinyltransferase: murA (ACN3XK_01905), murA (ACN3XK_02205), murA (ACN3XK_34770), murA (ACN3XK_35410).
6) UDP-N-acetyl-3-(1-carboxyvinyl)-D-glucosamine => UDP-N-acetylmuramate. UDP-N-acetylmuramate + NAD+ <=> UDP-N-acetyl-3-(1-carboxyvinyl)-D-glucosamine + NADH + H+ (R03191, EC 1.3.1.98). Catalysed by UDP-N-acetylmuramate dehydrogenase: ACN3XK_57760, ACN3XK_58385. Alternatively: UDP-N-acetylmuramate + NADP+ <=> UDP-N-acetyl-3-(1-carboxyvinyl)-D-glucosamine + NADPH + H+ (R03192, EC 1.3.1.98). Catalysed by UDP-N-acetylmuramate dehydrogenase: ACN3XK_57760, ACN3XK_58385.

[GDP-D-Rha4N biosynthesis, Fru-6P => GDP-D-Rha4N (module M01006, complete in this genome)]
1) D-Fructose 6-phosphate <=> D-Mannose 6-phosphate. D-Mannose 6-phosphate <=> D-Fructose 6-phosphate (R00772, EC 5.3.1.8). Catalysed by mannose-6-phosphate isomerase: manA (ACN3XK_19675), manA (ACN3XK_21935); mannose-1-phosphate guanylyltransferase / mannose-6-phosphate isomerase: ACN3XK_28725.
2) D-Mannose 6-phosphate <=> D-Mannose 1-phosphate (R01818, EC 5.4.2.8). Catalysed by phosphomannomutase: ACN3XK_54000, ACN3XK_54545, ACN3XK_55390, ACN3XK_55955; mannose-1-phosphate guanylyltransferase / phosphomannomutase: ACN3XK_29170, ACN3XK_30135.
3) D-Mannose 1-phosphate <=> GDP-mannose. GTP + D-Mannose 1-phosphate <=> Diphosphate + GDP-mannose (R00885, EC 2.7.7.13). Catalysed by mannose-1-phosphate guanylyltransferase: ACN3XK_54060, ACN3XK_55460; mannose-1-phosphate guanylyltransferase / mannose-6-phosphate isomerase: ACN3XK_28725; mannose-1-phosphate guanylyltransferase / phosphomannomutase: ACN3XK_29170, ACN3XK_30135.
4) GDP-mannose => GDP-4-dehydro-6-deoxy-D-mannose. GDP-mannose <=> GDP-4-dehydro-6-deoxy-D-mannose + H2O (R00888, EC 4.2.1.47). Catalysed by GDPmannose 4,6-dehydratase: gmd (ACN3XK_27535), ACN3XK_27935, ACN3XK_74095.
5) GDP-4-dehydro-6-deoxy-D-mannose => GDP-4-amino-4,6-dideoxy-alpha-D-mannose. GDP-4-amino-4,6-dideoxy-alpha-D-mannose + 2-Oxoglutarate <=> GDP-4-dehydro-6-deoxy-D-mannose + L-Glutamate (R10460, EC 2.6.1.102). Catalysed by perosamine synthetase: ACN3XK_74020.

[UDP-Gal biosynthesis, Gal => UDP-Gal (module M00554, complete in this genome)]
1) alpha-D-Galactose => alpha-D-Galactose 1-phosphate. ATP + alpha-D-Galactose <=> ADP + alpha-D-Galactose 1-phosphate (R01092, EC 2.7.1.6). Catalysed by galactokinase: galK (ACN3XK_56180), galK (ACN3XK_56735).
2) alpha-D-Galactose 1-phosphate <=> UDP-alpha-D-galactose. UDP-glucose + alpha-D-Galactose 1-phosphate <=> D-Glucose 1-phosphate + UDP-alpha-D-galactose (R00955, EC 2.7.7.12). Catalysed by UDPglucose--hexose-1-phosphate uridylyltransferase: galT (ACN3XK_50000), galT (ACN3XK_50705).

[UDP-Galf biosynthesis, UDP-Glc => UDP-Galf (module M01004, complete in this genome)]
1) UDP-glucose <=> UDP-alpha-D-galactose (R00291, EC 5.1.3.2). Catalysed by UDP-glucose 4-epimerase: galE (ACN3XK_10980), galE (ACN3XK_11360), ACN3XK_48075, ACN3XK_48670, galE (ACN3XK_56175), galE (ACN3XK_56730), ACN3XK_58950, ACN3XK_59750.
2) UDP-alpha-D-galactose <=> UDP-alpha-D-galactofuranose (R00505, EC 5.4.99.9). Catalysed by UDP-galactopyranose mutase: glf (ACN3XK_07760), glf (ACN3XK_08220).

[UDP-Glc biosynthesis, Glc => UDP-Glc (module M00549, partly present)]
1) alpha-D-Glucose => alpha-D-Glucose 6-phosphate. ATP + alpha-D-Glucose <=> ADP + alpha-D-Glucose 6-phosphate (R01786, EC 2.7.1.2). Catalysed by glucokinase: glk (ACN3XK_20030), glk (ACN3XK_22280); glucokinase: ACN3XK_11815, ACN3XK_12870, ACN3XK_19680, ACN3XK_21940, ACN3XK_39235, ACN3XK_40995. Alternatively: Polyphosphate + alpha-D-Glucose <=> Polyphosphate + alpha-D-Glucose 6-phosphate (R02189, EC 2.7.1.63). Catalysed by polyphosphate glucokinase: ppgK (ACN3XK_26030), ppgK (ACN3XK_26090).
2) alpha-D-Glucose 6-phosphate <=> D-Glucose 1-phosphate. Reaction R00959. No gene is listed for this step.
3) D-Glucose 1-phosphate <=> UDP-glucose. UTP + D-Glucose 1-phosphate <=> Diphosphate + UDP-glucose (R00289, EC 2.7.7.9). Catalysed by UTP--glucose-1-phosphate uridylyltransferase: galU (ACN3XK_53375), galU (ACN3XK_54615).

[Further reactions]
  UDP-glucose => UDP-glucuronate. UDP-glucose + H2O + 2 NAD+ <=> UDP-glucuronate + 2 NADH + 2 H+ (R00286, EC 1.1.1.22). Catalysed by UDPglucose 6-dehydrogenase: ACN3XK_03370, ACN3XK_03615, ACN3XK_54320, ACN3XK_55700, ACN3XK_73110.
  UDP-N-acetyl-alpha-D-glucosamine <=> UDP-N-acetyl-D-mannosamine (R00420, EC 5.1.3.14). Catalysed by UDP-N-acetylglucosamine 2-epimerase (non-hydrolysing): wecB (ACN3XK_54190), wecB (ACN3XK_55570).
  Chitin => N-Acetyl-D-glucosamine. Chitin + H2O <=> N-Acetyl-D-glucosamine + Chitin (R01206, EC 3.2.1.14). Catalysed by chitinase: ACN3XK_17570, ACN3XK_18185.
  N-Acetyl-D-glucosamine 6-phosphate => D-Glucosamine 6-phosphate. N-Acetyl-D-glucosamine 6-phosphate + H2O <=> D-Glucosamine 6-phosphate + Acetate (R02059, EC 3.5.1.25). Catalysed by N-acetylglucosamine-6-phosphate deacetylase: nagA (ACN3XK_09705), nagA (ACN3XK_10460).
  N-Acetyl-D-glucosamine => N-Acetyl-D-glucosamine 6-phosphate. Protein N(pi)-phospho-L-histidine + N-Acetyl-D-glucosamine <=> Protein histidine + N-Acetyl-D-glucosamine 6-phosphate (R05199, EC 2.7.1.193). Catalysed by N-acetylglucosamine PTS system EIICBA or EIICB component: ACN3XK_09695, ACN3XK_10450.
  Chitin => Chitobiose. Chitin + H2O <=> Chitobiose + Chitin (R02334, EC 3.2.1.14). Catalysed by chitinase: ACN3XK_17570, ACN3XK_18185.
  Chitobiose => N-Acetyl-D-glucosamine. Chitobiose + H2O <=> 2 N-Acetyl-D-glucosamine (R00022, EC 3.2.1.52). Catalysed by beta-N-acetylhexosaminidase: ACN3XK_09740, ACN3XK_10495, ACN3XK_29525, ACN3XK_30500, ACN3XK_42225, ACN3XK_42875, ACN3XK_43910; hexosaminidase: ACN3XK_28730, ACN3XK_29640.
  N-Acetylmuramic acid 6-phosphate <=> N-Acetyl-D-glucosamine 6-phosphate. (R)-Lactate + N-Acetyl-D-glucosamine 6-phosphate <=> N-Acetylmuramic acid 6-phosphate + H2O (R08555, EC 4.2.1.126). Catalysed by N-acetylmuramic acid 6-phosphate etherase: ACN3XK_09755, ACN3XK_10510.
  alpha-D-Glucose 6-phosphate <=> beta-D-Fructose 6-phosphate (R02740, EC 5.3.1.9). Catalysed by glucose-6-phosphate isomerase: pgi (ACN3XK_29085), pgi (ACN3XK_30025), ACN3XK_32490, ACN3XK_32495, ACN3XK_33650, ACN3XK_33655.
  alpha-D-Glucose 6-phosphate <=> D-Fructose 6-phosphate (R13199, EC 5.3.1.9). Catalysed by glucose-6-phosphate isomerase: pgi, ACN3XK_32490, ACN3XK_32495, ACN3XK_33650, ACN3XK_33655.
  D-Glucose 1-phosphate => dTDP-glucose. dTTP + D-Glucose 1-phosphate <=> Diphosphate + dTDP-glucose (R02328, EC 2.7.7.24). Catalysed by glucose-1-phosphate thymidylyltransferase: ACN3XK_66250.
  1,4-beta-D-Xylan => D-Xylose. D-Xylose + 1,4-beta-D-Xylan <=> 1,4-beta-D-Xylan + H2O (R01433, EC 3.2.1.37). Catalysed by xylan 1,4-beta-xylosidase: ACN3XK_27650, ACN3XK_28035.
  UDP-L-arabinose <=> UDP-L-arabinofuranose (R09009, EC 5.4.99.9). Catalysed by UDP-galactopyranose mutase: glf.
  D-Fructose => D-Fructose 6-phosphate. ATP + D-Fructose <=> ADP + D-Fructose 6-phosphate (R00760, EC 2.7.1.4). Catalysed by fructokinase: ACN3XK_40645.

[Modules complete in this genome]
  UDP-Gal biosynthesis, Gal => UDP-Gal (M00554)
  UDP-GlcNAc biosynthesis, prokaryotes, Fru-6P => UDP-GlcNAc (M00909)
  UDP-MurNAc biosynthesis, Fru-6P => UDP-MurNAc (M00995)
  GDP-D-Rha4N biosynthesis, Fru-6P => GDP-D-Rha4N (M01006)
  UDP-Galf biosynthesis, UDP-Glc => UDP-Galf (M01004)
  GDP-Man biosynthesis, Fru-6P => GDP-Man (M01000)
